MapMan bin: Solute transport > channels > QUAC/ALMT anion channel
Species: Arabidopsis thaliana
Database: MapMan bin assignment (Mercator4 X4, Ensembl Plants 39)
Identifier: 24.3.11
Parent bin: Solute transport > channels

Genes assigned to this bin (13):
ALMT1, ALMT12, ALMT6, ALMT9, AT1G18420, AT1G25480, AT1G68600, AT2G27240, AT3G11680, AT4G00910, AT4G17585, AT5G46600, AT5G46610
